N(7)-methylguanine-tRNA biosynthesis in Psychrobacter piechaudii

Class: tRNA modification. Proteins placed by automatic annotation (unreviewed entries).

Member: tRNA (guanine(46)-N(7))-methyltransferase (EC 2.1.1.33). Genes: trmB (A1232T_00420, A0A1R4GG48)
  guanosine(46) in tRNA + S-adenosyl-L-methionine = N(7)-methylguanosine(46) in tRNA + S-adenosyl-L-homocysteine [RHEA:42708]
